# maker-scaffold01436-augustus-gene-0.28 targets (part 3 of 3)

Organism: Castanea mollissima
Source: PlantRegMap

Genes with the motif in their promoter, continued:
snap_masked-scaffold15783-abinit-gene-0.1, g53256, g31788, g41185, g4187, g34343, g53710, g27949, g7415, maker-scaffold03927-augustus-gene-0.14, g52356, g10762, g24416, g32643, g3053, g22198, g17115, maker-scaffold01128-augustus-gene-0.14, maker-scaffold01270-augustus-gene-0.31, g10901, maker-scaffold20962-snap-gene-0.3, g30614, maker-scaffold02533-snap-gene-0.35, maker-scaffold09097-snap-gene-0.14, g9313,
augustus_masked-scaffold00485-abinit-gene-0.2, maker-scaffold07075-augustus-gene-0.7, g11102, g70489, g62045, g73736, g21937, g36586, g68790, g18459, maker-scaffold02959-augustus-gene-0.16, maker-scaffold05852-augustus-gene-0.9, g4787, maker-scaffold00548-augustus-gene-1.11, g63794, maker-scaffold00418-augustus-gene-0.45, g64291, g9875, g75415, augustus_masked-scaffold05360-abinit-gene-0.3, g37033, augustus_masked-scaffold00416-abinit-gene-1.9, g57779, g51899, g77579,
augustus_masked-scaffold03093-abinit-gene-0.2, g71883, g15963, maker-scaffold01094-snap-gene-0.36, g48310, augustus_masked-scaffold02499-abinit-gene-0.0, g3209, g23673, maker-scaffold06619-snap-gene-0.10, augustus_masked-scaffold06872-abinit-gene-0.1, augustus_masked-scaffold00791-abinit-gene-0.6, maker-scaffold00208-snap-gene-0.39, maker-scaffold11510-snap-gene-0.12, g67650, maker-scaffold07605-augustus-gene-0.9, maker-scaffold00155-snap-gene-0.36, g45469, g9441, maker-scaffold04588-snap-gene-0.20, augustus_masked-scaffold02552-abinit-gene-0.0, g35077, g48182, g46183, maker-scaffold02041-augustus-gene-0.34, g75031,
maker-scaffold00443-augustus-gene-0.22, g25730, g36041, g76011, g57816, g430, g45629, g6181, g6567, g51275, maker-scaffold02816-snap-gene-0.22, g3533, g56061, g56748, g32130, g36122, g6054, g56377, g48235, g74240, g18397, g27771, g38858, maker-scaffold18588-augustus-gene-0.2, g1896,
g42509, g33317, g13722, g6720, maker-scaffold01287-augustus-gene-0.30, g19232, g32180, g68413, g12112, g70868, maker-scaffold00866-augustus-gene-0.35, maker-scaffold03721-snap-gene-0.34, g46545, g56384, g35597, maker-scaffold18072-snap-gene-0.3, g30808, g78076, g61846, maker-scaffold07595-augustus-gene-0.9, g47067, g76929, g52182, maker-scaffold02041-snap-gene-0.39, g33330,
g36348, g59329, maker-scaffold05223-augustus-gene-0.9, augustus_masked-scaffold00411-abinit-gene-0.5, g8129, g53934, maker-scaffold00302-snap-gene-0.45, maker-scaffold15994-augustus-gene-0.4, g30420, augustus_masked-scaffold07786-abinit-gene-0.3, g22890, g35277, g41280, g10398, g76549, maker-scaffold07695-augustus-gene-0.18, augustus_masked-scaffold11573-abinit-gene-0.1, g23552, snap_masked-scaffold01586-abinit-gene-0.24, g69027, maker-scaffold00843-snap-gene-0.52, g32054, g22478, maker-scaffold00441-augustus-gene-1.20, g38790,
g27491, g65857, augustus_masked-scaffold06101-abinit-gene-0.1, g45997, augustus_masked-scaffold00111-abinit-gene-1.9, g63897, augustus_masked-scaffold32124-abinit-gene-0.0, g68108, g42411, g34790, g12491, g35577, g8804, g45741, g59899, g65685, g321, g29897, g34568, g45933, g25493, g49888, g27236, maker-scaffold01702-augustus-gene-0.38, g16503,
g34319, g8538, g53104, g57396, g61794, g32177, augustus_masked-scaffold05394-abinit-gene-0.0, g9080, g34668, snap_masked-scaffold03981-abinit-gene-0.7, g35046, g20094, g57312, augustus_masked-scaffold08779-abinit-gene-0.2, g41659, g34990, g15359, g40545, g22024, augustus_masked-scaffold01939-abinit-gene-0.7, g45466, g66688, g49525, g35123, g39692,
g39836, g18944, g51251, maker-scaffold02916-augustus-gene-0.19, g33158, g7647, g38144, maker-scaffold06355-snap-gene-0.14, g3166, g17648, g29617, g58287, g23068, g60520, g41881, g54162, maker-scaffold04311-augustus-gene-0.23, g41677, g6150, augustus_masked-scaffold07438-abinit-gene-0.2, snap_masked-scaffold00119-abinit-gene-1.20, g46206, maker-scaffold04845-snap-gene-0.8, maker-scaffold08811-augustus-gene-0.6, g28739,
g42123, g23125, maker-scaffold01341-snap-gene-0.45, g15085, g24660, snap_masked-scaffold06847-abinit-gene-0.3, g46061, maker-scaffold05265-snap-gene-0.13, g61177, maker-scaffold11127-augustus-gene-0.5, maker-scaffold04215-augustus-gene-0.15, maker-scaffold00669-augustus-gene-0.36, g67905, maker-scaffold14861-augustus-gene-0.6, g4569, g29543, g45329, maker-scaffold05751-snap-gene-0.14, g12466, g57824, g76903, snap_masked-scaffold41153-abinit-gene-0.2, maker-scaffold07251-augustus-gene-0.9, g77910, g59390,
g41342, g309, g17883, g20789, g39062, g3208, augustus_masked-scaffold02350-abinit-gene-0.2, g28878, g31055, g62544, g70568, g15390, augustus_masked-scaffold15066-abinit-gene-0.0, g50499, g54001, g34654, g64616, g23073, g41759, g23437, g45825, g29619, g74395, g43964, g69344,
g51091, augustus_masked-scaffold05358-abinit-gene-0.1, g29834, g49265, g73486, g32517, g59770, g59287, augustus_masked-scaffold01326-abinit-gene-0.7, g41877, g25547, g41749, maker-scaffold03622-snap-gene-0.28, g39368, g2593, g70524, maker-scaffold03481-augustus-gene-0.13, g30349, g39705, g54996, g17130, augustus_masked-scaffold17623-abinit-gene-0.1, g50360, g65267, maker-scaffold04300-snap-gene-0.28,
maker-scaffold04599-augustus-gene-0.12, g15679, g36219, maker-scaffold00263-augustus-gene-0.31, g56896, g26339, maker-scaffold06195-augustus-gene-0.7, g69226, g20733, g20707, g48921, g35588, g7218, g4572, g15088, maker-scaffold16412-snap-gene-0.9, maker-scaffold10122-augustus-gene-0.2, g51059, g1098, g4477, g11404, g36715, maker-scaffold01645-augustus-gene-0.32, maker-scaffold06034-snap-gene-0.22, g65782,
g53249, g68975, g1256, g9637, g72781, g56713, g78848, maker-scaffold01917-snap-gene-0.27, maker-scaffold04578-augustus-gene-0.22, maker-scaffold01213-snap-gene-0.34, g10043, g34504, g28627, g14977, maker-scaffold18376-snap-gene-0.4, g6422, g67430, g48645, g56008, g39599, g30064, g347, maker-scaffold00580-snap-gene-0.33, g38567, g36363,
g31184, g69818, augustus_masked-scaffold03146-abinit-gene-0.2, augustus_masked-scaffold30305-abinit-gene-0.0, g17406, g46978, g6261, g22853, g2439, g50435, snap_masked-scaffold01939-abinit-gene-0.14, g3666, g34327, g28185, g12494, augustus_masked-scaffold00739-abinit-gene-0.20, g53102, g46960, g9833, g47236, g2485, g78633, maker-scaffold00181-snap-gene-0.38, g79047, g71240,
maker-scaffold04306-augustus-gene-0.24, g3038, g4740, g2303, augustus_masked-scaffold11251-abinit-gene-0.1, g45717, g20808, g3714, g45431, g45747, g77497, g9889, g17424, g78889, g75816, g11197, g39935, maker-scaffold04231-augustus-gene-0.27, g67341, g165, maker-scaffold25077-augustus-gene-0.2, g26482, g63342, g74372, maker-scaffold06947-augustus-gene-0.9,
g56550, g30667, g62180, snap_masked-scaffold02273-abinit-gene-0.10, g19818, g52848, maker-scaffold10664-snap-gene-0.14, g68949, g29502, g44858, g53658, g70266, maker-scaffold03365-augustus-gene-0.21, g11895, g40138, maker-scaffold14797-snap-gene-0.7, g52801, maker-scaffold01564-augustus-gene-0.45, g15612, g60769, g64243, g60201, g42563, g51527, g45653,
g69234, g4965, g60394, g37946, g4365, maker-scaffold02353-augustus-gene-0.31, g40346, g45618, g39063, maker-scaffold00069-snap-gene-1.72, g61790, g60472, g20996, augustus_masked-scaffold01770-abinit-gene-0.6, g44427, g40289, g4275, g25227, g13501, g6380, g72601, g2945, g5617, g53583, g36382,
g68037, g47348, g49872, g8653, g34394, augustus_masked-scaffold00834-abinit-gene-0.1, g29823, g15222, g34499, g37542, g5897, g57965, g28205, g36401, g58397, g37717, g22856, g78660, g40377, g3290, maker-scaffold04209-snap-gene-0.17, g39132, g32178, g32162, g44433,
g56779, g19018, g48818, g1076, g14792, maker-scaffold12342-augustus-gene-0.8, g55288, g16716, g56189, g28378, augustus_masked-scaffold05919-abinit-gene-0.4, g4424, maker-scaffold02020-snap-gene-0.28, g43006, g22272, g23880, g32405, g22676, g55618, g65397, g34486, g13115, g13650, g6897, g18050,
maker-scaffold06022-snap-gene-0.7, g45973, g61863, g22996, maker-scaffold10929-augustus-gene-0.10, g13840, g9372, g15859, g16751, maker-scaffold10102-snap-gene-0.8, g1697, g15898, g62315, maker-scaffold00135-snap-gene-1.40, g22825, g21892, g15680, g69364, g34977, g6240, g41186, g39463, g40906, maker-scaffold00929-augustus-gene-0.44, maker-scaffold02980-augustus-gene-0.9,
snap_masked-scaffold14519-abinit-gene-0.5, g35427, g56702, g8511, g36454, g9577, maker-scaffold07302-augustus-gene-0.9, g13595, g68339, g65328, maker-scaffold00159-snap-gene-0.38, g10881, snap_masked-scaffold08856-abinit-gene-0.3, g32361, maker-scaffold02675-snap-gene-0.17, g32598, maker-scaffold01305-snap-gene-0.23, g31883, g2209, g65611, g4155, g26085, g66552, g3448, maker-scaffold00314-snap-gene-0.34,
g72556, maker-scaffold09862-snap-gene-0.8, g10502, g30739, g67152, g40238, g44541, maker-scaffold02647-augustus-gene-0.20, g43087, maker-scaffold00078-augustus-gene-1.45, augustus_masked-scaffold18740-abinit-gene-0.1, g60800, g69427, g54174, augustus_masked-scaffold22926-abinit-gene-0.1, g26008, g17613, g53544, g315, g11683, g67707, g4380, g8095, augustus_masked-scaffold12415-abinit-gene-0.0, g6827,
maker-scaffold00908-augustus-gene-0.29, g8637, g46230, g78548, g52196, augustus_masked-scaffold00332-abinit-gene-0.15, g60457, g24341, g6565, g36437, g15786, g17758, g64671, g48197, g66797, g58438, g18252, g26428, g63235, maker-scaffold09571-snap-gene-0.8, g13458, g3386, g6136, g26726, maker-scaffold03362-snap-gene-0.16,
g41284, maker-scaffold07186-augustus-gene-0.11, g17388, g14765, g13927, maker-scaffold19403-snap-gene-0.8, g16848, g6950, g38227, g58641, g31965, g7439, augustus_masked-scaffold10753-abinit-gene-0.2, g12906, g6177, g52134, g45121, g43664, g77043, maker-scaffold12944-augustus-gene-0.4, g54848, g55753, g51862, g9902, g29542,
g14260, g74420, maker-scaffold03327-augustus-gene-0.21, g14271, g13515, g18625, g1133, g55345, g12656, g61690, g37541, maker-scaffold01005-augustus-gene-0.37, maker-scaffold00073-augustus-gene-0.22, g28026, g56751, g10914, g60007, maker-scaffold01731-snap-gene-0.29, g44522, g4930, g56577, g1951, maker-scaffold02392-snap-gene-0.27, g12583, g19655,
g33997, maker-scaffold04603-snap-gene-0.26, g5918, g22443, augustus_masked-scaffold02379-abinit-gene-0.7, g26695, g32808, g15823, g2662, g19644, g60500, g37258, g27473, g17587, g2245, maker-scaffold02115-augustus-gene-0.14, g63166, g75682, maker-scaffold07428-snap-gene-0.10, augustus_masked-scaffold01970-abinit-gene-0.11, g50333, maker-scaffold11010-augustus-gene-0.9, g21466, g5832, g47771,
g16693, g12686, g48918, maker-scaffold35269-snap-gene-0.7, g67795, g42032, maker-scaffold01036-snap-gene-0.38, g36959, g68052, g4075, g46917, g45804, g63430, maker-scaffold03843-augustus-gene-0.14, g66729, g27900, g19077, g26060, g13421, g43665, g17103, g39889, g7558, g172, maker-scaffold01801-snap-gene-0.23,
g44990, g5040, g63653, maker-scaffold04587-snap-gene-0.10, g44249, g22073, g37018, g55632, augustus_masked-scaffold01258-abinit-gene-0.6, g13853, g49133, maker-scaffold09926-augustus-gene-0.6, g63479, maker-scaffold18445-snap-gene-0.5, g38941, g40783, g9784, g9911, g19079, maker-scaffold00183-augustus-gene-0.36, g46177, g35537, g36278, g47758, g31860,
g56879, g1953, g69809, maker-scaffold00877-augustus-gene-0.31, g43963, augustus_masked-scaffold00619-abinit-gene-0.6, g34192, g2920, maker-scaffold09714-augustus-gene-0.3, maker-scaffold00050-snap-gene-1.60, g13362, maker-scaffold08004-snap-gene-0.8, maker-scaffold01101-snap-gene-0.47, g31136, g43211, maker-scaffold00406-snap-gene-0.49, g1008, maker-scaffold00069-snap-gene-1.75, maker-scaffold11280-augustus-gene-0.4, maker-scaffold01349-augustus-gene-0.36, g32854, g18206, g749, g16604, g76771,
g71249, g21739, g6633, g54935, g3387, snap_masked-scaffold25142-abinit-gene-0.3, g53399, g44981, g62229, g34859, maker-scaffold03422-snap-gene-0.27, g3704, g15064, maker-scaffold11515-snap-gene-0.4, maker-scaffold05586-augustus-gene-0.8, g51533, g68969, g71494, g17567, g65204, g40704, g28099, maker-scaffold11289-augustus-gene-0.7, g71812, g46571,
maker-scaffold01223-snap-gene-0.30, g59810, maker-scaffold09134-snap-gene-0.4, g4538, g16856, g16173, g53777, g15829, snap_masked-scaffold09957-abinit-gene-0.9, g20676, augustus_masked-scaffold00324-abinit-gene-1.1, g65485, g67871, g16903, g78717, g16319, augustus_masked-scaffold00643-abinit-gene-1.0, augustus_masked-scaffold05605-abinit-gene-0.2, g40364, g13885, snap_masked-scaffold23102-abinit-gene-0.1, g27996, maker-scaffold00519-augustus-gene-0.39, g8248, g27741,
maker-scaffold06173-augustus-gene-0.12, g8523, g68149, g25903, maker-scaffold00906-snap-gene-0.45, g4665, maker-scaffold07847-augustus-gene-0.8, g1892, g38466, g40633, augustus_masked-scaffold02789-abinit-gene-0.3, maker-scaffold10628-snap-gene-0.6, augustus_masked-scaffold06899-abinit-gene-0.4, g10830, maker-scaffold03552-snap-gene-0.20, g38617, g30591, snap_masked-scaffold04115-abinit-gene-0.20, g35357, g2302, g52634, g24629, g61381, g28950, g32585,
g33643, g3956, g37634, g63742, g13507, g13076, g23528, g34997, g59877, g7706, g54116, g48333, g15008, g50248, augustus_masked-scaffold08032-abinit-gene-0.0, g17764, g39426, g25623, g51990, g26410, g38289, g72419, g15610, g73346, g7312,
g29376, g17777, snap_masked-scaffold02945-abinit-gene-0.13, g29200, g18895, g24983, g24725, maker-scaffold09233-augustus-gene-0.11, augustus_masked-scaffold01582-abinit-gene-0.13, g49187, g45832, g48616, g41585, g14617, g27938, g16474, maker-scaffold05339-snap-gene-0.12, g13470, maker-scaffold00719-snap-gene-0.55, g64164, g32181, g57989, g55234, g57463, maker-scaffold05696-augustus-gene-0.20,
g40816, g32805, g63346, g12473, g13966, g31435, g7564, g62196, g53798, maker-scaffold07757-augustus-gene-0.9, g57448, g71549, g70379, g34832, g11951, g65752, augustus_masked-scaffold08384-abinit-gene-0.1, g62472, maker-scaffold00028-augustus-gene-2.19, g19216, g44606, g21311, g23801, g71476, g1294,
maker-scaffold00331-snap-gene-1.16, g75380, g19881, g24372, g8332, g16942, g74814, g43709, snap_masked-scaffold03318-abinit-gene-0.22, g52964, g51896, g25103, g19859, g67704, maker-scaffold05467-augustus-gene-0.15, maker-scaffold04269-augustus-gene-0.24, g36457, maker-scaffold23112-snap-gene-0.5, g73319, g77062, g63481, g59868, g36385, g7642, g68598,
g24622, g43698, g46489, g16883, g24714, g22737, g29843, g2287, g19587, g54972, g14854, g11371, maker-scaffold00767-snap-gene-0.29, augustus_masked-scaffold02607-abinit-gene-0.0, g57503, g9834, g31657, g75349, g35329, g57404, g60750, g80055, g16349, g54154, g79088,
augustus_masked-scaffold29287-abinit-gene-0.0, g44127, g26323, g17040, g59341, maker-scaffold00915-augustus-gene-0.27, maker-scaffold06026-snap-gene-0.15, g35299, g2243, g74692, g56001, g6949, g60749, maker-scaffold02099-snap-gene-0.33, g26545, g45947, maker-scaffold16819-snap-gene-0.6, g18910, g67218, g979, g52750, g35176, g51767, g43373, maker-scaffold09526-snap-gene-0.8,
g65046, g55513, maker-scaffold10380-snap-gene-0.7, g20009, g73622, g68939, g18177, g69442, g79276, g31733, g21503, g47797, g60528, g74081, g10170, g69080, augustus_masked-scaffold01289-abinit-gene-0.10, g3007, maker-scaffold00757-snap-gene-0.68, g49453, g7707, g44567, g10397, g16160, g11693,
g75496, g16021, g32444, g11029, maker-scaffold00542-snap-gene-0.38, g57464, g67971, g35906, maker-scaffold19998-augustus-gene-0.3, g49813, g6679, g16863, augustus_masked-scaffold07411-abinit-gene-0.1, g28427, g47478, maker-scaffold05944-augustus-gene-0.24, g45607, g3568, g66582, g42422, g36608, g72377, g76751, g36347, g60076,
maker-scaffold14263-augustus-gene-0.2, snap_masked-scaffold06418-abinit-gene-0.4, g16806, g35434, maker-scaffold07098-snap-gene-0.17, g46265, g827, g15855, g69561, augustus_masked-scaffold07720-abinit-gene-0.0, maker-scaffold00120-snap-gene-1.41, g13811, g39205, g50498, g59300, g859, augustus_masked-scaffold02468-abinit-gene-0.3, g28620, g56218, g24068, maker-scaffold07775-snap-gene-0.18, g10339, g25645, g60473, g14715,
g8941, augustus_masked-scaffold02821-abinit-gene-0.11, g19342, maker-scaffold06551-augustus-gene-0.8, g55409, g56392, g43013, g29789, g35366, g62420, g10381, g17425, g37829, g70443, g32558, maker-scaffold00350-snap-gene-1.18, g9255, g40406, augustus_masked-scaffold00840-abinit-gene-0.4, maker-scaffold09849-snap-gene-0.7, g31448, g73218, g45709, maker-scaffold02027-augustus-gene-0.34, maker-scaffold01253-augustus-gene-0.22,
g28293, g41281, g56086, g26447, g33262, maker-scaffold01649-augustus-gene-0.27, g56118, g70779, g28976, g60955, maker-scaffold02509-augustus-gene-0.21, g16690, g39355, maker-scaffold18922-snap-gene-0.8, g29223, maker-scaffold11780-snap-gene-0.4, g69428, g63865, g13465, g46232, g25065, g12885, augustus_masked-scaffold14564-abinit-gene-0.0, g9314, g74622,
g38489, g41588, g64513, maker-scaffold07040-snap-gene-0.15, g10611, augustus_masked-scaffold07162-abinit-gene-0.5, g42024, maker-scaffold01838-augustus-gene-0.29, g69384, g18685, maker-scaffold11027-augustus-gene-0.6, augustus_masked-scaffold03127-abinit-gene-0.5, g46172, g19905, g7758, g48321, g61230, g31555, maker-scaffold00094-augustus-gene-1.37, g43503, snap_masked-scaffold16036-abinit-gene-0.2, g56798, g38154, maker-scaffold00352-augustus-gene-0.35, g31264,
g659, g26498, g59186, g21976, maker-scaffold00596-snap-gene-0.63, g79865, g27459, g54306, g61839, maker-scaffold02427-snap-gene-0.36, g80323, g16929, augustus_masked-scaffold18433-abinit-gene-0.0, augustus_masked-scaffold01488-abinit-gene-0.14, g11191, maker-scaffold05266-snap-gene-0.31, g1785, g56873, g63323, g7122, g16340, augustus_masked-scaffold02682-abinit-gene-0.7, g76040, maker-scaffold04586-snap-gene-0.14, g12735,
g12453, snap_masked-scaffold09051-abinit-gene-0.5, g72175, augustus_masked-scaffold09596-abinit-gene-0.3, g1622, g29643, snap_masked-scaffold21240-abinit-gene-0.2, g30565, g38601, g58330, g41787, g12354, g47562, maker-scaffold01870-snap-gene-0.14, g21831, augustus_masked-scaffold00678-abinit-gene-0.6, g36530, g24549, g13913, augustus_masked-scaffold00558-abinit-gene-1.0, g9912, g40148, g30049, g20380, g69895,
g46036, g4112, snap_masked-scaffold01196-abinit-gene-0.28, g36342, g10350, g7462, g5302, g28252, g36849, g44472, g13060, g46760, g6333, g45731, g71284, g6293, g53432, g38460, g67050, g49229, g2959, g45353, g47309, g74403, g32592,
g42655, g46804, g59030, maker-scaffold00323-augustus-gene-1.17, g66772, g28460, g45794, g51599, g43277, g9728, snap_masked-scaffold03218-abinit-gene-0.14, maker-scaffold04607-augustus-gene-0.12, g8555, g24520, g61685, maker-scaffold13731-augustus-gene-0.3, g43850, g52572, g1880, g51507, augustus_masked-scaffold00431-abinit-gene-0.11, g16470, g47776, g8280, g8029,
g9415, g9195, g30252, g592, g44879, augustus_masked-scaffold01629-abinit-gene-0.6, maker-scaffold00573-augustus-gene-1.9, g49405, g6228, g14728, g21520, g23415, g49258, g25593, g32082, g63272, g71783, g19926, g17124, maker-scaffold25407-snap-gene-0.3, g7903, g45028, g34833, g11307, maker-scaffold20039-augustus-gene-0.2,
g30616, g22258, g12688, g65972, g10740, g76449, augustus_masked-scaffold12148-abinit-gene-0.2, maker-scaffold02616-snap-gene-0.25, g47622, g62419, g59565, g34118, g24239, g22758, maker-scaffold00595-augustus-gene-0.25, maker-scaffold32882-snap-gene-0.4, g8470, maker-scaffold07446-augustus-gene-0.8, g23512, g44130, g6691, g16139, g8537, g36578, g9621,
g11655, g19611, g63556, maker-scaffold00135-snap-gene-1.38, maker-scaffold10700-augustus-gene-0.4, augustus_masked-scaffold03645-abinit-gene-0.1, g53499, g13380, g2424, g15389, g45640, maker-scaffold04485-augustus-gene-0.12, g34944, g39948, g14109, g58631, g11339, g32403, g26434, maker-scaffold02210-snap-gene-0.28, g7141, maker-scaffold02556-snap-gene-0.16, g3971, g64924, g77896,
g54845, g38728, g56155, g77241, maker-scaffold09137-augustus-gene-0.8, maker-scaffold18485-snap-gene-0.2, g27220, g60584, g19333, g55075, snap_masked-scaffold01324-abinit-gene-0.27, augustus_masked-scaffold07987-abinit-gene-0.0, maker-scaffold02213-snap-gene-0.36, g17311, g58190, g43923, maker-scaffold00853-augustus-gene-0.32, g16794, g61223, snap_masked-scaffold01312-abinit-gene-0.21, snap_masked-scaffold00591-abinit-gene-0.44, g22961, g72892, maker-scaffold14923-snap-gene-0.10, maker-scaffold06925-snap-gene-0.10,
snap_masked-scaffold01219-abinit-gene-0.11, g19787, augustus_masked-scaffold39258-abinit-gene-0.0, g30759, g72858, augustus_masked-scaffold00012-abinit-gene-0.5, g67120, g40701, g35057, g67954, g30395, g47943, augustus_masked-scaffold08338-abinit-gene-0.1, augustus_masked-scaffold17754-abinit-gene-0.0, maker-scaffold05282-augustus-gene-0.19, g51323, g14900, augustus_masked-scaffold03190-abinit-gene-0.1, g32063, g36829, g31424, maker-scaffold11921-snap-gene-0.10, maker-scaffold01621-snap-gene-0.49, augustus_masked-scaffold00024-abinit-gene-1.8, g11003,
augustus_masked-scaffold03248-abinit-gene-0.0, g1509, g24276, g9095, g47956, g69486, g29138, maker-scaffold01684-snap-gene-0.34, maker-scaffold03173-augustus-gene-0.17, g10147, g78955, g60370, g14290, g37604, g43746, g32899, g10658, g53248, g38398, g32062, g877, g75024, g55715, g5760, g69139,
g73659, g71605, g49077, augustus_masked-scaffold03959-abinit-gene-0.4, g26531, maker-scaffold01198-augustus-gene-0.31, g46026, g59500, g19557, g3543, g19980, g32109, g20771, g8446
